Fructose and mannose metabolism in unclassified Clostridiales 5 (metagenomic species pangenome msp_0755c)
Subsystem of Gut microbiome atlas model msp_0755c, a genome-scale metabolic model of unclassified Clostridiales 5 (metagenomic species pangenome msp_0755c). It holds 4 reactions.
The model file names no subsystems; reactions are grouped by the subsystem or pathway that their identifiers have in BiGG, VMH, KEGG or MetaCyc, so a group may be only a fragment of its pathway.

- ATP + D-Mannose => ADP + D-mannose-6-phosphate in the cytosol. ATP:D-glucose 6-phosphotransferase (EC 2.7.1.1, 2.7.1.7), no gene assigned.
- D-mannose-6-phosphate <=> D-Mannose1-phosphate in the cytosol. D-Mannose 6-phosphate 1,6-phosphomutase (EC 5.4.2.8), no gene assigned.
- GTP + D-Mannose1-phosphate <=> PPi + GDP-mannose in the cytosol. GTP:alpha-D-mannose-1-phosphate guanylyltransferase (EC 2.7.7.13), no gene assigned.
- D-fructose-1-phosphate => Glycerone-phosphate + D-Glyceraldehyde in the cytosol. D-Fructose 1-phosphate D-glyceraldehyde-3-phosphate-lyase (EC 4.1.2.13), no gene assigned.